EMBL GEMs Methylomicrobium agile ATCC 35068: Phosphate and sulfur
Organism: Methylomicrobium agile ATCC 35068
8 reactions and 2 genes.
The model file names no subsystems; reactions are grouped by the subsystem or pathway that their identifiers have in BiGG, VMH, KEGG or MetaCyc, so a group may be only a fragment of its pathway.

1. FMN dependent monooxygenase  ethanesulfonate
   O2 + Ethanesulfonate + Flavin mononucleotide reduced -> Acetaldehyde + FMN + H+ + H2O + Sulfite  (cytosol)
   Genes: WP_036304426.1

2. Sulfite reductase  NADPH2, EC 1.8.1.2
   4 H+ + 3 NADPH + Sulfite -> 3 H2O + Hydrogen sulfide + 3 NADP+  (cytosol)
   Genes: WP_005370892.1

3. FmnRD dependent monooxygenase  methanesulfonate
   Methanesulfonate + O2 + Flavin mononucleotide reduced -> Formaldehyde + FMN + H+ + H2O + Sulfite  (cytosol)
   Genes: WP_036304426.1

4. FMN dependent monooxygenase  butanesulfonate
   O2 + Butanesulfonate + Flavin mononucleotide reduced -> Butanal + FMN + H+ + H2O + Sulfite  (cytosol)
   Genes: WP_036304426.1

5. FMN dependent monooxygenase  hexanesulfonate
   O2 + Flavin mononucleotide reduced + Hexanesulfonate -> FMN + H+ + H2O + Sulfite + Hexanal  (cytosol)
   Genes: WP_036304426.1

6. FMN dependent monooxygenase  taurine
   O2 + Taurine + Flavin mononucleotide reduced -> FMN + H+ + H2O + Sulfite + Aminoacetaldehyde  (cytosol)
   Genes: WP_036304426.1

7. FMN dependent monooxygenase  sulfoacetate
   O2 + Flavin mononucleotide reduced + Sulfoacetate -> FMN + Glyoxylate + H+ + H2O + Sulfite  (cytosol)
   Genes: WP_036304426.1

8. FMN dependent monooxygenase  isethionate
   O2 + Flavin mononucleotide reduced + Isethionate -> FMN + Glycolaldehyde + H+ + H2O + Sulfite  (cytosol)
   Genes: WP_036304426.1